Pathway: Amino sugar and nucleotide sugar metabolism - Bacillus paramobilis
KEGG pathway bpam00520
Organism: Bacillus paramobilis (Prokaryotes > Bacteria > Bacilli > Bacillus)
Projected from a reference pathway through KEGG orthologs, so not all of it need apply to this organism.
Only part of this genome's gene assignments is listed here.
Class: Metabolism > Glycan biosynthesis and metabolism

UDP-MurNAc biosynthesis, Fru-6P => UDP-MurNAc (module M00995, complete in this genome):
1. D-Fructose 6-phosphate => D-Glucosamine 6-phosphate. L-Glutamine + D-Fructose 6-phosphate <=> L-Glutamate + D-Glucosamine 6-phosphate (R00768, EC 2.6.1.16). Catalysed by glutamine---fructose-6-phosphate transaminase (isomerizing): glmS (AABL52_26115).
2. D-Glucosamine 6-phosphate <=> alpha-D-Glucosamine 1-phosphate. Reaction R02060.
3. alpha-D-Glucosamine 1-phosphate => N-Acetyl-alpha-D-glucosamine 1-phosphate. Acetyl-CoA + alpha-D-Glucosamine 1-phosphate <=> CoA + N-Acetyl-alpha-D-glucosamine 1-phosphate (R05332, EC 2.3.1.157). Catalysed by bifunctional UDP-N-acetylglucosamine pyrophosphorylase / glucosamine-1-phosphate N-acetyltransferase: glmU (AABL52_26805).
4. N-Acetyl-alpha-D-glucosamine 1-phosphate => UDP-N-acetyl-alpha-D-glucosamine. UTP + N-Acetyl-alpha-D-glucosamine 1-phosphate <=> Diphosphate + UDP-N-acetyl-alpha-D-glucosamine (R00416, EC 2.7.7.23). Catalysed by bifunctional UDP-N-acetylglucosamine pyrophosphorylase / glucosamine-1-phosphate N-acetyltransferase: glmU.
5. UDP-N-acetyl-alpha-D-glucosamine => UDP-N-acetyl-3-(1-carboxyvinyl)-D-glucosamine. Phosphoenolpyruvate + UDP-N-acetyl-alpha-D-glucosamine <=> UDP-N-acetyl-3-(1-carboxyvinyl)-D-glucosamine + Orthophosphate (R00660, EC 2.5.1.7). Catalysed by UDP-N-acetylglucosamine 1-carboxyvinyltransferase: murA (AABL52_00860), murA (AABL52_01100).
6. UDP-N-acetyl-3-(1-carboxyvinyl)-D-glucosamine => UDP-N-acetylmuramate. Reaction R03191 or R03192.

Further reactions:
- 1,6-Anhydro-N-acetyl-beta-muramate => N-Acetylmuramic acid 6-phosphate. ATP + 1,6-Anhydro-N-acetyl-beta-muramate + H2O <=> ADP + N-Acetylmuramic acid 6-phosphate (R12755, EC 2.7.1.170). Catalysed by anhydro-N-acetylmuramic acid kinase: anmK (AABL52_15110).
- D-Glucose 1-phosphate <=> UDP-glucose. UTP + D-Glucose 1-phosphate <=> Diphosphate + UDP-glucose (R00289, EC 2.7.7.9). Catalysed by UTP--glucose-1-phosphate uridylyltransferase: bpsC (AABL52_01175), galU (AABL52_02860), galU (AABL52_14000).
- UDP-glucose <=> UDP-alpha-D-galactose (R00291, EC 5.1.3.2). Catalysed by UDP-glucose 4-epimerase: galE (AABL52_00265).
- UDP-N-acetyl-alpha-D-glucosamine <=> UDP-N-acetyl-D-mannosamine (R00420, EC 5.1.3.14). Catalysed by UDP-N-acetylglucosamine 2-epimerase (non-hydrolysing): wecB (AABL52_01585).
- N-Acetyl-D-glucosamine 6-phosphate => D-Glucosamine 6-phosphate. N-Acetyl-D-glucosamine 6-phosphate + H2O <=> D-Glucosamine 6-phosphate + Acetate (R02059, EC 3.5.1.25). Catalysed by N-acetylglucosamine-6-phosphate deacetylase: nagA (AABL52_07180), nagA (AABL52_17070), nagA (AABL52_18015).
- N-Acetyl-D-glucosamine => N-Acetyl-D-glucosamine 6-phosphate. Protein N(pi)-phospho-L-histidine + N-Acetyl-D-glucosamine <=> Protein histidine + N-Acetyl-D-glucosamine 6-phosphate (R05199, EC 2.7.1.193). Catalysed by N-acetylglucosamine PTS system EIICBA or EIICB component: nagE (AABL52_24600).
- N-Acetylmuramic acid 6-phosphate <=> N-Acetyl-D-glucosamine 6-phosphate. (R)-Lactate + N-Acetyl-D-glucosamine 6-phosphate <=> N-Acetylmuramic acid 6-phosphate + H2O (R08555, EC 4.2.1.126). Catalysed by N-acetylmuramic acid 6-phosphate etherase: murQ (AABL52_22835).
- D-Glucose 1-phosphate <=> ADP-glucose. ATP + D-Glucose 1-phosphate <=> Diphosphate + ADP-glucose (R00948, EC 2.7.7.27). Catalysed by glucose-1-phosphate adenylyltransferase: glgC (AABL52_03140), glgD (AABL52_03145).
- D-Glucose 1-phosphate <=> CDP-glucose. CTP + D-Glucose 1-phosphate <=> Diphosphate + CDP-glucose (R00956, EC 2.7.7.33). Catalysed by glucose-1-phosphate cytidylyltransferase: rfbF (AABL52_10655).
- D-Glucose => alpha-D-Glucose 6-phosphate. Protein N(pi)-phospho-L-histidine + D-Glucose <=> Protein histidine + alpha-D-Glucose 6-phosphate (R02738, EC 2.7.1.199). Catalysed by glucose PTS system EIICBA or EIICB component: ptsG (AABL52_07205).

Modules complete in this genome:
- UDP-Glc biosynthesis, Glc => UDP-Glc (M00549)
- UDP-GlcNAc biosynthesis, prokaryotes, Fru-6P => UDP-GlcNAc (M00909)
- UDP-MurNAc biosynthesis, Fru-6P => UDP-MurNAc (M00995)
